Organism: Arabidopsis thaliana
Source: MapMan bin assignment (Mercator4 X4, Ensembl Plants 39)

Genes assigned to this bin (1):
- CARA (carbamoyl phosphate synthetase A)

MapMan bin: Amino acid metabolism > biosynthesis > glutamate family > glutamate-derived amino acids > arginine > carbamoyl phosphate synthetase dimer > small subunit
Identifier: 4.1.1.1.2.1.2
Parent bin: Amino acid metabolism > biosynthesis > glutamate family > glutamate-derived amino acids > arginine > carbamoyl phosphate synthetase dimer
